EMBL GEMs Mycoplasma molare ATCC 27746: Folate Metabolism
Organism: Mycoplasma molare ATCC 27746
6 reactions and 2 genes.
The model file names no subsystems; reactions are grouped by the subsystem or pathway that their identifiers have in BiGG, VMH, KEGG or MetaCyc, so a group may be only a fragment of its pathway.

1. Dihydrofolate reductase
   7,8-Dihydrofolate + NADP+ <-> NADPH + Folate  (cytosol)

2. Methylenetetrahydrofolate dehydrogenase (NADP), EC 1.5.1.5
   5,10-Methylenetetrahydrofolate + NADP+ <-> 5,10-Methenyltetrahydrofolate + NADPH  (cytosol)
   Genes: WP_036450189.1

3. Methenyltetrahydrofolate cyclohydrolase, EC 3.5.4.9
   H2O + 5,10-Methenyltetrahydrofolate <-> 10-Formyltetrahydrofolate + H+  (cytosol)
   Genes: WP_036450189.1

4. Tetrahydrofolate aminomethyltransferase, EC 2.1.2.10
   H2O + 5,10-Methenyltetrahydrofolate -> 5-Formyltetrahydrofolate + H+  (cytosol)
   Genes: WP_027123660.1

5. Aminomethyltransferase, EC 2.1.2.10
   5-Formyltetrahydrofolate + H+ -> H2O + 5,10-Methenyltetrahydrofolate  (cytosol)

6. Methylenetetrahydrofolate dehydrogenase  NAD, EC 1.5.1.15
   5,10-Methylenetetrahydrofolate + NAD+ -> 5,10-Methenyltetrahydrofolate + NADH  (cytosol)